5-phospho-alpha-D-ribose 1-diphosphate biosynthesis in Hyphomonas pacifica

Class: Metabolic intermediate biosynthesis. Proteins placed by automatic annotation (unreviewed entries).

Sub-pathway: 5-phospho-alpha-D-ribose 1-diphosphate from D-ribose 5-phosphate (route I)
Step 1 of 1: ribose-phosphate diphosphokinase (EC 2.7.6.1). Genes: prs (HY3_00200, A0A062TYI3)
  D-ribose 5-phosphate + ATP = 5-phospho-alpha-D-ribose 1-diphosphate + AMP + H(+) [RHEA:15609]
